Phosphatidylglycerol biosynthesis in Caballeronia mineralivorans PML1(12)

Class: Phospholipid metabolism. Proteins placed by automatic annotation (unreviewed entries).

Sub-pathway: phosphatidylglycerol from CDP-diacylglycerol
Step 2 of 2: phosphatidylglycerophosphatase (EC 3.1.3.27). Genes: EOS_29580 (A0A0J1CQR5)
  a 1,2-diacyl-sn-glycero-3-phospho-(1'-sn-glycero-3'-phosphate) + H2O = a 1,2-diacyl-sn-glycero-3-phospho-(1'-sn-glycerol) + phosphate [RHEA:33751]
